Organism: Stieleria varia. Proteins placed by automatic annotation (unreviewed entries).

Sub-pathway: L-ectoine from L-aspartate 4-semialdehyde
Step 1 of 3: diaminobutyrate--2-oxoglutarate transaminase (EC 2.6.1.76). Genes: ectB (Pla52n_54970, A0A5C6A5G1)
  L-2,4-diaminobutanoate + 2-oxoglutarate = L-aspartate 4-semialdehyde + L-glutamate [RHEA:11160]
Step 2 of 3: diaminobutyrate acetyltransferase (EC 2.3.1.178). Genes: ectA (Pla52n_54980, A0A5C6A5T2)
  L-2,4-diaminobutanoate + acetyl-CoA = (2S)-4-acetamido-2-aminobutanoate + CoA + H(+) [RHEA:16901]
Step 3 of 3: ectoine synthase (EC 4.2.1.108). Genes: ectC (Pla52n_54960, A0A5C6A5K5)
  (2S)-4-acetamido-2-aminobutanoate = L-ectoine + H2O [RHEA:17281]

Pathway: ectoine biosynthesis (amine and polyamine biosynthesis) in Stieleria varia.
